Pathway: Porphyrin metabolism - Mycolicibacterium diernhoferi
KEGG pathway mdf00860
Organism: Mycolicibacterium diernhoferi (Prokaryotes > Bacteria > Actinomycetota > Mycolicibacterium)
The steps and any description are KEGG's general ones. This genome's genes are matched to them by orthology.
Class: Metabolism > Metabolism of cofactors and vitamins

Cobalamin biosynthesis, cobyrinate a,c-diamide => cobalamin (module M00122, complete in this genome)
Step 1: Cob(II)yrinate a,c diamide => Adenosyl cobyrinate a,c diamide. 2 ATP + 2 Cob(II)yrinate a,c diamide + [Reduced NADPH---hemoprotein reductase] <=> 2 Triphosphate + 2 Adenosyl cobyrinate a,c diamide + [Oxidized NADPH---hemoprotein reductase] (R12184, EC 2.5.1.17). Catalysed by cob(I)alamin adenosyltransferase: K0O62_21110; cob(I)alamin adenosyltransferase: cobO (K0O62_11795).
Step 2: Adenosyl cobyrinate a,c diamide => Adenosyl cobyrinate hexaamide. Adenosyl cobyrinate a,c diamide + 4 L-Glutamine + 4 ATP + 4 H2O <=> Adenosyl cobyrinate hexaamide + 4 L-Glutamate + 4 Orthophosphate + 4 ADP (R05225, EC 6.3.5.10). Catalysed by adenosylcobyric acid synthase: K0O62_11700.
Step 3: Adenosyl cobyrinate hexaamide => Adenosyl cobinamide. ATP + Adenosyl cobyrinate hexaamide + (R)-1-Aminopropan-2-ol <=> ADP + Orthophosphate + Adenosyl cobinamide (R07302, EC 6.3.1.10). Catalysed by adenosylcobinamide-phosphate synthase: K0O62_18160.
Step 4: Adenosyl cobinamide => Adenosyl cobinamide phosphate. Adenosyl cobinamide + ATP <=> Adenosyl cobinamide phosphate + ADP (R05221, EC 2.7.1.156). Catalysed by adenosylcobinamide kinase / adenosylcobinamide-phosphate guanylyltransferase: K0O62_17900. Alternatively: Adenosyl cobinamide + GTP <=> Adenosyl cobinamide phosphate + GDP (R06558, EC 2.7.1.156). Catalysed by adenosylcobinamide kinase / adenosylcobinamide-phosphate guanylyltransferase: K0O62_17900.
- Alternative to steps 3-4: Adenosyl cobyrinate hexaamide => Adenosyl cobinamide phosphate. Adenosyl cobyrinate hexaamide + D-1-Aminopropan-2-ol O-phosphate + ATP <=> Adenosyl cobinamide phosphate + ADP + Orthophosphate (R06529, EC 6.3.1.10). Catalysed by adenosylcobinamide-phosphate synthase: K0O62_18160.
Step 5: Adenosyl cobinamide phosphate => Adenosine-GDP-cobinamide. Adenosyl cobinamide phosphate + GTP <=> Adenosine-GDP-cobinamide + Diphosphate (R05222, EC 2.7.7.62). Catalysed by adenosylcobinamide kinase / adenosylcobinamide-phosphate guanylyltransferase: K0O62_17900.
Step 6: New starting compound: Dimethylbenzimidazole => N1-(5-Phospho-alpha-D-ribosyl)-5,6-dimethylbenzimidazole. Nicotinate D-ribonucleotide + Dimethylbenzimidazole <=> Nicotinate + N1-(5-Phospho-alpha-D-ribosyl)-5,6-dimethylbenzimidazole + H+ (R04148, EC 2.4.2.21). Catalysed by nicotinate-nucleotide--dimethylbenzimidazole phosphoribosyltransferase: cobT (K0O62_17905).
Step 7: N1-(5-Phospho-alpha-D-ribosyl)-5,6-dimethylbenzimidazole => alpha-Ribazole. N1-(5-Phospho-alpha-D-ribosyl)-5,6-dimethylbenzimidazole + H2O <=> alpha-Ribazole + Orthophosphate (R04594, EC 3.1.3.73). Catalysed by ribonuclease H / adenosylcobalamin/alpha-ribazole phosphatase: K0O62_18125.
Step 8: Adenosine-GDP-cobinamide + alpha-Ribazole => Cobamide coenzyme. Cobamide coenzyme + GMP <=> Adenosine-GDP-cobinamide + alpha-Ribazole (R05223, EC 2.7.8.26). Catalysed by adenosylcobinamide-GDP ribazoletransferase: K0O62_17910.

Heme biosynthesis, bacteria, glutamyl-tRNA => coproporphyrin III => heme (module M00926, complete in this genome)
Step 1: L-Glutamyl-tRNA(Glu) => (S)-4-Amino-5-oxopentanoate. L-Glutamyl-tRNA(Glu) + NADPH + H+ <=> (S)-4-Amino-5-oxopentanoate + tRNA(Glu) + NADP+ (R04109, EC 1.2.1.70). Catalysed by glutamyl-tRNA reductase: K0O62_04400.
Step 2: (S)-4-Amino-5-oxopentanoate => 5-Aminolevulinate. 5-Aminolevulinate <=> (S)-4-Amino-5-oxopentanoate (R02272, EC 5.4.3.8). Catalysed by glutamate-1-semialdehyde 2,1-aminomutase: hemL (K0O62_04480), K0O62_25630.
Step 3: 5-Aminolevulinate => Porphobilinogen. 2 5-Aminolevulinate <=> Porphobilinogen + 2 H2O (R00036, EC 4.2.1.24). Catalysed by porphobilinogen synthase: hemB (K0O62_04415).
Step 4: Porphobilinogen => Hydroxymethylbilane. 4 Porphobilinogen + H2O <=> Hydroxymethylbilane + 4 Ammonia (R00084, EC 2.5.1.61). Catalysed by hydroxymethylbilane synthase: hemC (K0O62_04405).
Step 5: Hydroxymethylbilane => Uroporphyrinogen III. Hydroxymethylbilane <=> Uroporphyrinogen III + H2O (R03165, EC 4.2.1.75). Catalysed by uroporphyrinogen-III synthase: K0O62_02120; uroporphyrinogen III methyltransferase / synthase: K0O62_04410.
Step 6: Uroporphyrinogen III => Coproporphyrinogen III. Uroporphyrinogen III <=> Coproporphyrinogen III + 4 CO2 (R03197, EC 4.1.1.37). Catalysed by uroporphyrinogen decarboxylase: hemE (K0O62_12510).
Step 7: Coproporphyrinogen III => Coproporphyrin III. Coproporphyrinogen III + 3 Oxygen <=> Coproporphyrin III + 3 Hydrogen peroxide (R04178, EC 1.3.3.15). Catalysed by protoporphyrinogen/coproporphyrinogen III oxidase: K0O62_12515.
Step 8: Coproporphyrin III => Fe-coproporphyrin III. Fe-coproporphyrin III + 2 H+ <=> Coproporphyrin III + Fe2+ (R11329, EC 4.99.1.9). Catalysed by protoporphyrin/coproporphyrin ferrochelatase: K0O62_13790.
Step 9: Fe-coproporphyrin III => Heme. Fe-coproporphyrin III + 2 Hydrogen peroxide <=> Heme + 2 CO2 + 4 H2O (R11522, EC 1.3.98.5). Catalysed by hydrogen peroxide-dependent heme synthase: K0O62_12520.

Siroheme biosynthesis, glutamyl-tRNA => siroheme (module M00846, complete in this genome)
Step 1: L-Glutamyl-tRNA(Glu) => (S)-4-Amino-5-oxopentanoate. Reaction R04109 (K0O62_04400), as in step 1 of module M00926.
Step 2: (S)-4-Amino-5-oxopentanoate => 5-Aminolevulinate. Reaction R02272 (hemL, K0O62_25630), as in step 2 of module M00926.
Step 3: 5-Aminolevulinate => Porphobilinogen. Reaction R00036 (hemB), as in step 3 of module M00926.
Step 4: Porphobilinogen => Hydroxymethylbilane. Reaction R00084 (hemC), as in step 4 of module M00926.
Step 5: Hydroxymethylbilane => Uroporphyrinogen III. Reaction R03165 (K0O62_02120, K0O62_04410), as in step 5 of module M00926.
Step 6: Uroporphyrinogen III => Precorrin 2. 2 S-Adenosyl-L-methionine + Uroporphyrinogen III <=> 2 S-Adenosyl-L-homocysteine + Precorrin 2 (R03194, EC 2.1.1.107). Catalysed by uroporphyrin-III C-methyltransferase / precorrin-2 dehydrogenase / sirohydrochlorin ferrochelatase: cobA (K0O62_11805); uroporphyrinogen III methyltransferase / synthase: K0O62_04410.
Step 7: Precorrin 2 => Sirohydrochlorin. Precorrin 2 + NAD+ <=> Sirohydrochlorin + NADH + H+ (R03947, EC 1.3.1.76). Catalysed by uroporphyrin-III C-methyltransferase / precorrin-2 dehydrogenase / sirohydrochlorin ferrochelatase: cobA.
Step 8: Sirohydrochlorin => Siroheme. Siroheme + 2 H+ <=> Fe2+ + Sirohydrochlorin (R02864, EC 4.99.1.4). Catalysed by uroporphyrin-III C-methyltransferase / precorrin-2 dehydrogenase / sirohydrochlorin ferrochelatase: cobA.

Cobalamin biosynthesis, aerobic, uroporphyrinogen III => precorrin 2 => cobyrinate a,c-diamide (module M00925, partly present)
Step 1: Uroporphyrinogen III => Precorrin 2. Reaction R03194 (cobA, K0O62_04410), as in step 6 of module M00846.
Step 2: Precorrin 2 => Precorrin 3A. S-Adenosyl-L-methionine + Precorrin 2 <=> S-Adenosyl-L-homocysteine + Precorrin 3A + H+ (R03948, EC 2.1.1.130). Catalysed by precorrin-2 C20-methyltransferase / precorrin-3B C17-methyltransferase: K0O62_14580.
Step 3: Precorrin 3A => Precorrin 3B. Precorrin 3A + Oxygen + NADH + H+ <=> Precorrin 3B + NAD+ + H2O (R05217, EC 1.14.13.83). Catalysed by precorrin-3B synthase: cobG (K0O62_14590).
Step 4: Precorrin 3B => Precorrin 4. S-Adenosyl-L-methionine + Precorrin 3B <=> S-Adenosyl-L-homocysteine + Precorrin 4 (R05180, EC 2.1.1.131). Catalysed by precorrin-2 C20-methyltransferase / precorrin-3B C17-methyltransferase: K0O62_14580.
Step 5: Precorrin 4 => Precorrin 5. S-Adenosyl-L-methionine + Precorrin 4 <=> S-Adenosyl-L-homocysteine + Precorrin 5 (R05181, EC 2.1.1.133). Catalysed by precorrin-4/cobalt-precorrin-4 C11-methyltransferase: cobM (K0O62_14560).
Step 6: Precorrin 5 => Precorrin 6X. Precorrin 6X + Acetate + S-Adenosyl-L-homocysteine <=> Precorrin 5 + S-Adenosyl-L-methionine + H2O (R05219, EC 2.1.1.152). Catalysed by precorrin-6A synthase: cobF (K0O62_23760).
Step 7: Precorrin 6X => Precorrin 6Y. Precorrin 6Y + NADP+ <=> Precorrin 6X + NADPH + H+ (R05150, EC 1.3.1.54). Catalysed by precorrin-6A/cobalt-precorrin-6A reductase: K0O62_14565.
Step 8: Precorrin 6Y => Precorrin 8X. 2 S-Adenosyl-L-methionine + Precorrin 6Y <=> 2 S-Adenosyl-L-homocysteine + Precorrin 8X + CO2 (R05149, EC 2.1.1.132). Catalysed by precorrin-6B C5,15-methyltransferase / cobalt-precorrin-6B C5,C15-methyltransferase: cbiE (K0O62_14555).
Step 9: Precorrin 8X <=> Hydrogenobyrinate (R05177, EC 5.4.99.61). Catalysed by precorrin-8X/cobalt-precorrin-8 methylmutase: K0O62_14585.
Step 10: Hydrogenobyrinate => Hydrogenobyrinate a,c diamide. Hydrogenobyrinate + 2 L-Glutamine + 2 ATP + 2 H2O <=> Hydrogenobyrinate a,c diamide + 2 Orthophosphate + 2 L-Glutamate + 2 ADP (R05224, EC 6.3.5.9). Catalysed by cobyrinic acid a,c-diamide synthase: K0O62_11800.
Step 11: Hydrogenobyrinate a,c diamide => Cob(II)yrinate a,c diamide. Hydrogenobyrinate a,c diamide + Cobalt ion + ATP + H2O <=> Cob(II)yrinate a,c diamide + Orthophosphate + ADP + H+ (R05227, EC 6.6.1.2). Catalysed by cobaltochelatase CobN: cobN (K0O62_14600).

Heme biosynthesis, plants and bacteria, glutamate => heme (module M00121, partly present)
Step 1: L-Glutamate => L-Glutamyl-tRNA(Glu). tRNA(Glu) + L-Glutamate + ATP <=> L-Glutamyl-tRNA(Glu) + Diphosphate + AMP (R05578, EC 6.1.1.17). Catalysed by glutamyl-tRNA synthetase: gltX (K0O62_10700), gluQRS (K0O62_27075).
Step 2: L-Glutamyl-tRNA(Glu) => (S)-4-Amino-5-oxopentanoate. Reaction R04109 (K0O62_04400), as in step 1 of module M00926.
Step 3: (S)-4-Amino-5-oxopentanoate => 5-Aminolevulinate. Reaction R02272 (hemL, K0O62_25630), as in step 2 of module M00926.
Step 4: 5-Aminolevulinate => Porphobilinogen. Reaction R00036 (hemB), as in step 3 of module M00926.
Step 5: Porphobilinogen => Hydroxymethylbilane. Reaction R00084 (hemC), as in step 4 of module M00926.
Step 6: Hydroxymethylbilane => Uroporphyrinogen III. Reaction R03165 (K0O62_02120, K0O62_04410), as in step 5 of module M00926.
Step 7: Uroporphyrinogen III => Coproporphyrinogen III. Reaction R03197 (hemE), as in step 6 of module M00926.
Step 8: Coproporphyrinogen III => Protoporphyrinogen IX. Reaction R03220 or R06895. No gene is listed for this step.
Step 9: Protoporphyrinogen IX => Protoporphyrin. Protoporphyrinogen IX + 3 Oxygen <=> Protoporphyrin + 3 Hydrogen peroxide (R03222, EC 1.3.3.4). Catalysed by protoporphyrinogen/coproporphyrinogen III oxidase: K0O62_12515.
Step 10: Protoporphyrin => Heme. Protoporphyrin + Fe2+ <=> Heme + 2 H+ (R00310, EC 4.98.1.1). Catalysed by protoporphyrin/coproporphyrin ferrochelatase: K0O62_13790.

Further reactions
- Cobalt-sirohydrochlorin => Cobalt-factor III. Cobalt-sirohydrochlorin + S-Adenosyl-L-methionine <=> Cobalt-factor III + S-Adenosyl-L-homocysteine (R05808, EC 2.1.1.151). Catalysed by precorrin-2 C20-methyltransferase / precorrin-3B C17-methyltransferase: K0O62_14580.
- Cobalt-precorrin 4 => Cobalt-precorrin 5A. Cobalt-precorrin 4 + S-Adenosyl-L-methionine <=> Cobalt-precorrin 5A + S-Adenosyl-L-homocysteine (R05810, EC 2.1.1.271). Catalysed by precorrin-4/cobalt-precorrin-4 C11-methyltransferase: cobM.
- Cobalt-precorrin 6 => Cobalt-dihydro-precorrin 6. Cobalt-precorrin 6 + NADH + H+ <=> Cobalt-dihydro-precorrin 6 + NAD+ (R05812, EC 1.3.1.106). Catalysed by precorrin-6A/cobalt-precorrin-6A reductase: K0O62_14565.
- Cobalt-dihydro-precorrin 6 => Cobalt-precorrin 7. Cobalt-dihydro-precorrin 6 + S-Adenosyl-L-methionine <=> Cobalt-precorrin 7 + S-Adenosyl-L-homocysteine + CO2 (R07774, EC 2.1.1.196). Catalysed by precorrin-6B C5,15-methyltransferase / cobalt-precorrin-6B C5,C15-methyltransferase: cbiE.
- Cobalt-precorrin 7 => Cobalt-precorrin 8. Cobalt-precorrin 7 + S-Adenosyl-L-methionine <=> Cobalt-precorrin 8 + S-Adenosyl-L-homocysteine (R07775, EC 2.1.1.289). Catalysed by precorrin-6B C5,15-methyltransferase / cobalt-precorrin-6B C5,C15-methyltransferase: cbiE.
- Cobalt-precorrin 8 <=> Cobyrinate (R05814, EC 5.4.99.60). Catalysed by precorrin-8X/cobalt-precorrin-8 methylmutase: K0O62_14585.
- Cobyrinate => Cob(II)yrinate a,c diamide. Cobyrinate + 2 L-Glutamine + 2 ATP + 2 H2O <=> Cob(II)yrinate a,c diamide + 2 L-Glutamate + 2 ADP + 2 Orthophosphate (R05815, EC 6.3.5.11). Catalysed by cobyrinic acid a,c-diamide synthase: K0O62_11800.
- Cob(I)yrinate a,c diamide => Adenosyl cobyrinate a,c diamide. Cob(I)yrinate a,c diamide + ATP <=> Adenosyl cobyrinate a,c diamide + Triphosphate (R05220, EC 2.5.1.17). Catalysed by cob(I)alamin adenosyltransferase: K0O62_21110; cob(I)alamin adenosyltransferase: cobO.
- Uroporphyrinogen I => Coproporphyrinogen I. Uroporphyrinogen I <=> Coproporphyrinogen I + 4 CO2 (R04972, EC 4.1.1.37). Catalysed by uroporphyrinogen decarboxylase: hemE.
- Protoporphyrin => Magnesium protoporphyrin. ATP + Protoporphyrin + Magnesium cation + H2O <=> ADP + Orthophosphate + Magnesium protoporphyrin + 2 H+ (R03877, EC 6.6.1.1). Catalysed by magnesium chelatase subunit D: K0O62_11790; magnesium chelatase subunit I: K0O62_23580.
- Fe2+ => Fe3+. Oxygen + 4 Fe2+ + 4 H+ <=> 4 Fe3+ + 2 H2O (R00078, EC 1.16.3.1). Catalysed by bacterioferritin: bfr (K0O62_15630); bacterioferritin B: K0O62_27770.
- Biliverdin => Bilirubin. Bilirubin + Oxidised coenzyme F420-(gamma-Glu)n <=> Biliverdin + Reduced coenzyme F420-(gamma-Glu)n (R12481, EC 1.3.98.-). Catalysed by F420H(2)-dependent biliverdin reductase: K0O62_14545.
- Heme => Heme O. Heme + H2O + trans,trans-Farnesyl diphosphate <=> Heme O + Diphosphate (R07411, EC 2.5.1.141). Catalysed by heme o synthase: K0O62_13560.
- Heme O => Heme A. Heme O + H2O + 2 Acceptor <=> Heme A + 2 Reduced acceptor (R07412, EC 1.17.99.9). Catalysed by heme a synthase: K0O62_13635.
- Heme => Biliverdin + Fe2+. Heme + 6 Reduced ferredoxin + 3 Oxygen + 6 H+ <=> Biliverdin + Fe2+ + CO + 6 Oxidized ferredoxin + 3 H2O (R11579, EC 1.14.15.20). Catalysed by heme oxygenase (biliverdin-producing, ferredoxin): K0O62_08545.
- Heme => Biliverdin-IX-delta + Fe2+. Heme + 3 Reduced acceptor + 3 Oxygen <=> Biliverdin-IX-delta + CO + Fe2+ + 3 Acceptor + 3 H2O (R11816, EC 1.14.99.58). Catalysed by heme oxygenase (biliverdin-IX-beta and delta-forming): K0O62_28050.
- Heme => Biliverdin-IX-beta + Fe2+. Heme + 3 Reduced acceptor + 3 Oxygen <=> Biliverdin-IX-beta + CO + Fe2+ + 3 Acceptor + 3 H2O (R11817, EC 1.14.99.58). Catalysed by heme oxygenase (biliverdin-IX-beta and delta-forming): K0O62_28050.
- Cob(I)alamin => Cobamide coenzyme. ATP + Cob(I)alamin <=> Triphosphate + Cobamide coenzyme (R01492, EC 2.5.1.17). Catalysed by cob(I)alamin adenosyltransferase: K0O62_21110; cob(I)alamin adenosyltransferase: cobO.
- Cobinamide => Adenosyl cobinamide. ATP + Cobinamide <=> Triphosphate + Adenosyl cobinamide (R07268, EC 2.5.1.17). Catalysed by cob(I)alamin adenosyltransferase: K0O62_21110; cob(I)alamin adenosyltransferase: cobO.

Modules complete in this genome
- Cobalamin biosynthesis, cobyrinate a,c-diamide => cobalamin (M00122)
- Siroheme biosynthesis, glutamyl-tRNA => siroheme (M00846)
- Heme biosynthesis, bacteria, glutamyl-tRNA => coproporphyrin III => heme (M00926)
